Protoheme biosynthesis in Microlunatus soli

Class: Porphyrin-containing compound metabolism. Proteins placed by automatic annotation (unreviewed entries).

Member: coproporphyrinogen III oxidase (coproporphyrin-forming) (EC 1.3.3.15). Genes: SAMN04489812_6139 (A0A1H2AQQ4)
  coproporphyrinogen III + 3 O2 = coproporphyrin III + 3 H2O2 [RHEA:43436]
Member: coproporphyrin ferrochelatase (EC 4.99.1.9). Genes: cpfC (SAMN04489812_0040, A0A1H1M827)
  Fe-coproporphyrin III + 2 H(+) = coproporphyrin III + Fe(2+) [RHEA:49572]
